Carbohydrate-active enzymes of one genome, by CAZy family (locus or protein name [GenBank protein]).
Glycoside Hydrolases (GH) in 19 proteins; GlycosylTransferases (GT) in 24 proteins; Carbohydrate Esterases (CE) in 2 proteins; Carbohydrate-Binding Modules (CBM) in 5 proteins

GH1 (3): C1A39_05290 (fragment) [QKM58735.1]; C1A39_05275 (fragment) [QKM58733.1]; C1A39_05280 (fragment) [QKM58734.1]
GH2 (1): C1A39_06830 [QKM58978.1]
GH13 (6): C1A39_06910 (fragment) [QKM58989.1]; C1A39_05145 (fragment) [QKM58714.1]; C1A39_05130 (fragment) [QKM58711.1]; C1A39_07485 [QKM59087.1]; C1A39_05140 (fragment) [QKM58713.1]; C1A39_05135 (fragment) [QKM58712.1]
GH23 (1): C1A39_03965 [QKM58531.1]
GH25 (1): C1A39_03665 [QKM58477.1]
GH32 (1): C1A39_08430 [QKM59257.1]
GH66 (1): C1A39_00915 (fragment) [QKM58016.1]
GH73 (3): C1A39_00690 [QKM57992.1]; C1A39_04475 [QKM58610.1]; C1A39_02535 [QKM58286.1]
GH77 (1): C1A39_05060 (MalQ) [QKM58701.1]
GHnc (1): C1A39_09790 [QKM59482.1]
GT2 (7): C1A39_07195 [QKM59038.1]; C1A39_05345 [QKM58742.1]; C1A39_05360 [QKM58743.1]; C1A39_07225 [QKM59044.1]; C1A39_07165 [QKM59032.1]; C1A39_07180 [QKM59035.1]; C1A39_07210 [QKM59041.1]
GT2+GT8 (1): C1A39_06735 [QKM58965.1]
GT4 (5): C1A39_02945 [QKM58355.1]; C1A39_07925 (fragment) [QKM59169.1]; C1A39_02140 (GtfA) [QKM58217.1]; C1A39_07185 [QKM59036.1]; C1A39_02940 [QKM58354.1]
GT8 (2): C1A39_07930 (fragment) [QKM59170.1]; C1A39_02145 (GtfB) [QKM58218.1]
GT28 (1): C1A39_03840 [QKM58508.1]
GT35 (1): C1A39_05055 [QKM58700.1]
GT51 (3): C1A39_01255 [QKM58074.1]; C1A39_09090 [QKM59365.1]; C1A39_01175 [QKM58060.1]
GT111 (1): C1A39_05370 [QKM58745.1]
GT119 (2): C1A39_02485 [QKM59512.1]; C1A39_05980 [QKM58847.1]
CE4 (1): C1A39_07600 [QKM59108.1]
CE9 (1): C1A39_02560 (NagA) [QKM59513.1]
CBM41+CBM48 (1): C1A39_06915 (fragment) [QKM58990.1]
CBM50 (3): C1A39_09795 [QKM59483.1]; C1A39_02265 [QKM58238.1]; C1A39_03635 [QKM58471.1]

Name of this entry: Streptococcus thermophilus CS5.